Organism: Mus musculus (translated from human by orthology)

Regulation collected from pathway and interaction resources:
1. Gata1 (Erythroid transcription factor) inhibits [this gene product] [BioGRID, HINT, HPRD, InnateDB, SIGNOR, SPIKE, Wang; PMID 12202480, 10364157, 10411939, 10753833, 15676205]
2. Jun (Transcription factor Jun) activates [this gene product] [HINT, HPRD, InnateDB, SIGNOR; PMID 10411939, 12091339, 9681824, 12393465]
3. Csnk2a1 (Casein kinase II subunit alpha) acts on [this gene product] [phosphoELM; PMID 14966110, 19144319, 8456286]
4. Gata2 (Endothelial transcription factor GATA-2) inhibits [this gene product] [DIP, HINT, HPRD, InnateDB, IntAct, Lit-BM-17, SIGNOR; PMID 18250304, 10364157, 10411939]
5. Cebpa (CCAAT/enhancer-binding protein alpha) activates [this gene product] [BioGRID, HPRD, SPIKE; PMID 12091339, 10397723]
6. [this gene product] ([this gene product]) activates [this gene product] [SPIKE; PMID 15676205, 7478579]
7. Gfi1 inhibits [this gene product] [SIGNOR; PMID 17197705]
8. Gsk3b (Glycogen synthase kinase-3 beta) inhibits [this gene product] [PhosphoSite, SIGNOR; PMID 33188146]
9. Kmt2a (Histone-lysine N-methyltransferase 2A) activates [this gene product] [SIGNOR; PMID 22012064]
10. Rb1 (Retinoblastoma-associated protein) inhibits [this gene product] [DIP, HPRD, Wang; PMID 8434021]
11. Signalling regulators without a cited paper, each inhibits [this gene product]: Aurkb, Cdk7 [KEGG]; E2f1, E2f2, E2f3, Pax5, Rara, Runx1t1, Tfdp1 [Wang]; Flt3, Runx1 [KEGG, Wang]
12. Signalling regulators without a cited paper, each activates [this gene product]: Csf2 [Wang]
13. [this gene product] ([this gene product]) induces transcription of [this gene product] [ExTRI, FANTOM4, NTNU.Curated, RegNetwork, SIGNOR, TFactS, TFe, TRED, DoRothEA confidence A; PMID 11114304, 11835402, 11997509, 12027437, 12032776, 12036891, 15767686, 1620109, 16254139, 17994017, 19818654, 19825991, 20431622, 20471086, 21297973, 21518930, 22105598, 22231443, 22291968, 22446486, 23575636, 23868921, 7478579, 7624145, 8242633, 8631937, 8663022, 8887557, 9211934, 9858537]
14. Runx1 induces transcription of [this gene product] [ARACNe-GTEx, ExTRI, GEREDB, GOA, Pavlidis2021, SIGNOR, TRRUST, DoRothEA confidence A; PMID 12576332, 17994017, 18316480, 19208846, 19339695, 20972335, 23817177, 24037986]
15. Cebpa (CCAAT/enhancer-binding protein alpha) induces transcription of [this gene product] [ARACNe-GTEx, DoRothEA-A, ExTRI, FANTOM4, GEREDB, GOA, NTNU.Curated, PAZAR, SIGNOR, TRRUST, DoRothEA confidence A; PMID 12032776, 12949251, 14592841, 14636649, 17671233, 20972335, 24429361]
16. Gata2 (Endothelial transcription factor GATA-2) activates (majority of sources) or inhibits [this gene product] [ENCODE-distal, ExTRI, GEREDB, NTNU.Curated, SIGNOR, TRRUST, DoRothEA confidence D; PMID 16254139, 19491391, 19620289, 24583263]
17. Jun (Transcription factor Jun) induces transcription of [this gene product] [ENCODE-distal, ExTRI, GEREDB, RegNetwork, TRED, TRRUST, DoRothEA confidence A; PMID 10411939, 17283046, 9178763, 9988737]
18. Sp1 induces transcription of [this gene product] [ExTRI, FANTOM4, RegNetwork, TRED, DoRothEA confidence A; PMID 10446912, 12706891, 22734486, 7478579]
19. Ikzf1 induces transcription of [this gene product] [ExTRI, GEREDB, NTNU.Curated; PMID 19818654, 20207529, 22231443]
20. Cebpe (CCAAT/enhancer-binding protein epsilon) represses transcription of [this gene product] [ExTRI, RegNetwork, TRED, TRRUST, DoRothEA confidence A; PMID 12032776, 12202480]
21. Gata1 (Erythroid transcription factor) represses transcription of [this gene product] [ExTRI, GEREDB, NTNU.Curated, TRRUST, DoRothEA confidence D; PMID 10753833, 19491391]
22. Pou2f1 induces transcription of [this gene product] [ExTRI, FANTOM4, NTNU.Curated, RegNetwork, TRED, DoRothEA confidence A; PMID 16352814, 8663022]
23. Cebpb (CCAAT/enhancer-binding protein beta) induces transcription of [this gene product] [ENCODE-distal, ExTRI, NTNU.Curated; PMID 16352814]
24. Etv2 (ETS translocation variant 2) induces transcription of [this gene product] [ExTRI, SIGNOR; PMID 24583263]
25. Fos (Protein c-Fos) represses transcription of [this gene product] [ENCODE-distal, TRRUST, DoRothEA confidence D; PMID 9988737]
26. Hoxc13 (Homeobox protein Hox-C13) represses transcription of [this gene product] [TRRUST, DoRothEA confidence D; PMID 18076876]
27. Mycn (N-myc proto-oncogene protein) induces transcription of [this gene product] [NTNU.Curated; PMID 23554972]
28. Satb1 induces transcription of [this gene product] [GEREDB, TRRUST, DoRothEA confidence D; PMID 17694175]
29. Phosphorylation at Ser41 by Gsk3b [PhosphoSite, SIGNOR; PMID 33188146]
30. Phosphorylation at Ser142 by Gsk3b [PhosphoSite, SIGNOR; PMID 33188146]
31. Phosphorylation at Ser148 by Csnk2a1 [PhosphoSite]
32. Binding partners, no direction known: Cebpb [HPRD, SPIKE; PMID 7594592, 19632992]; Cebpd [DIP, HPRD, SPIKE; PMID 7594592]; Cebpe [HPRD, InnateDB; PMID 12202480]; Erg [HPRD, InnateDB; PMID 9681824]; Fus [HPRD, SPIKE; PMID 9478924, 16713569]; Irf1 [HINT, InnateDB; PMID 11483597, 9593745]; Irf4 [BioGRID, HINT, HPRD, Lit-BM-17; PMID 10022840, 12372320, 16272311]; Nfatc1 [HPRD, NetPath; PMID 15304486]; Spib [HPRD, SPIKE; PMID 10196196]; Ssrp1 [DIP, HPRD; PMID 7594592]; Tbp [BioGRID, DIP, HINT, HPRD, Wang; PMID 8434021, 14647463]

Target: Spi1
Identifier: P17433
Protein name: Transcription factor PU.1